One subsystem of EMBL GEMs Acinetobacter boissieri ANC 4422, a genome-scale metabolic model of Acinetobacter boissieri ANC 4422: 4 reactions and 4 genes.
The model file names no subsystems; reactions are grouped by the subsystem or pathway that their identifiers have in BiGG, VMH, KEGG or MetaCyc, so a group may be only a fragment of its pathway.

1. Methylglyoxal synthase, EC 4.2.3.3
   Dihydroxyacetone phosphate -> Methylglyoxal + Phosphate  (cytosol)
   Genes: WP_092748822.1 (can also be spontaneous)

2. L-Lactaldehyde:NADP+ 1-oxidoreductase, EC 1.2.1.49
   H+ + Methylglyoxal + NADPH -> L-Lactaldehyde + NADP+  (cytosol)

3. Lactoylglutathione lyase, EC 4.4.1.5
   Reduced glutathione + Methylglyoxal -> (R)-S-Lactoylglutathione  (cytosol)
   Genes: WP_092746815.1

4. Hydroxyacylglutathione hydrolase, EC 3.1.2.6
   H2O + (R)-S-Lactoylglutathione -> Reduced glutathione + H+ + D-Lactate  (cytosol)
   Genes: WP_092746931.1 or WP_092747058.1

Genes: WP_092746931.1, WP_092747058.1, WP_092746815.1, WP_092748822.1

Subsystem: Methylglyoxal Metabolism